Regulon: Rsa1.0_03253.1_g00005.1 targets
Species: Raphanus sativus
Database: PlantRegMap
Method: promoter motif matches that lie in conserved elements or pass the FunTFBS conservation filter

Targets with a functional binding site (FunTFBS) (32):
Rsa1.0_00002.1_g00051.1 Rsa1.0_00002.1_g00052.1 Rsa1.0_00010.1_g00009.1 Rsa1.0_00188.1_g00005.1 Rsa1.0_00232.1_g00005.1 Rsa1.0_00264.1_g00008.1 Rsa1.0_00323.1_g00001.1 Rsa1.0_00541.1_g00008.1 Rsa1.0_00541.1_g00017.1 Rsa1.0_00621.1_g00010.1 Rsa1.0_00646.1_g00007.1 Rsa1.0_00902.1_g00011.1 Rsa1.0_00910.1_g00013.1 Rsa1.0_01602.1_g00001.1 Rsa1.0_01744.1_g00002.1 Rsa1.0_01774.1_g00006.1 Rsa1.0_01914.1_g00004.1 Rsa1.0_01996.1_g00001.1 Rsa1.0_01996.1_g00002.1 Rsa1.0_02377.1_g00007.1 Rsa1.0_02905.1_g00003.1 Rsa1.0_02991.1_g00008.1 Rsa1.0_02991.1_g00009.1 Rsa1.0_03394.1_g00002.1 Rsa1.0_03678.1_g00002.1
Rsa1.0_04191.1_g00002.1 Rsa1.0_04285.1_g00001.1 Rsa1.0_04857.1_g00001.1 Rsa1.0_04924.1_g00002.1 Rsa1.0_05130.1_g00003.1 Rsa1.0_05139.1_g00003.1 Rsa1.0_05799.1_g00002.1

Targets with a motif in a conserved element (142):
Rsa1.0_00002.1_g00046.1, Rsa1.0_00005.1_g00052.1, Rsa1.0_00007.1_g00042.1, Rsa1.0_00008.1_g00068.1, Rsa1.0_00019.1_g00071.1, Rsa1.0_00019.1_g00075.1, Rsa1.0_00027.1_g00056.1, Rsa1.0_00029.1_g00007.1, Rsa1.0_00031.1_g00023.1, Rsa1.0_00032.1_g00004.1, Rsa1.0_00034.1_g00043.1, Rsa1.0_00040.1_g00049.1, Rsa1.0_00041.1_g00017.1, Rsa1.0_00042.1_g00010.1, Rsa1.0_00049.1_g00019.1, Rsa1.0_00063.1_g00032.1, Rsa1.0_00065.1_g00065.1, Rsa1.0_00066.1_g00009.1, Rsa1.0_00087.1_g00107.1, Rsa1.0_00093.1_g00033.1, Rsa1.0_00094.1_g00012.1, Rsa1.0_00097.1_g00003.1, Rsa1.0_00098.1_g00022.1, Rsa1.0_00102.1_g00009.1, Rsa1.0_00102.1_g00010.1,
Rsa1.0_00111.1_g00016.1, Rsa1.0_00119.1_g00011.1, Rsa1.0_00119.1_g00037.1, Rsa1.0_00164.1_g00012.1, Rsa1.0_00165.1_g00015.1, Rsa1.0_00177.1_g00006.1, Rsa1.0_00180.1_g00019.1, Rsa1.0_00183.1_g00018.1, Rsa1.0_00190.1_g00011.1, Rsa1.0_00191.1_g00012.1, Rsa1.0_00191.1_g00030.1, Rsa1.0_00201.1_g00024.1, Rsa1.0_00223.1_g00016.1, Rsa1.0_00223.1_g00017.1, Rsa1.0_00268.1_g00016.1, Rsa1.0_00284.1_g00006.1, Rsa1.0_00297.1_g00012.1, Rsa1.0_00326.1_g00026.1, Rsa1.0_00339.1_g00030.1, Rsa1.0_00343.1_g00002.1, Rsa1.0_00394.1_g00013.1, Rsa1.0_00394.1_g00014.1, Rsa1.0_00415.1_g00009.1, Rsa1.0_00429.1_g00003.1, Rsa1.0_00510.1_g00012.1,
Rsa1.0_00512.1_g00021.1, Rsa1.0_00533.1_g00013.1, Rsa1.0_00533.1_g00014.1, Rsa1.0_00552.1_g00002.1, Rsa1.0_00583.1_g00015.1, Rsa1.0_00597.1_g00001.1, Rsa1.0_00628.1_g00025.1, Rsa1.0_00661.1_g00017.1, Rsa1.0_00661.1_g00018.1, Rsa1.0_00664.1_g00010.1, Rsa1.0_00671.1_g00005.1, Rsa1.0_00676.1_g00011.1, Rsa1.0_00703.1_g00003.1, Rsa1.0_00707.1_g00007.1, Rsa1.0_00711.1_g00010.1, Rsa1.0_00712.1_g00007.1, Rsa1.0_00728.1_g00008.1, Rsa1.0_00827.1_g00003.1, Rsa1.0_00866.1_g00004.1, Rsa1.0_00895.1_g00010.1, Rsa1.0_01002.1_g00002.1, Rsa1.0_01024.1_g00006.1, Rsa1.0_01046.1_g00009.1, Rsa1.0_01078.1_g00008.1, Rsa1.0_01091.1_g00010.1,
Rsa1.0_01092.1_g00014.1, Rsa1.0_01102.1_g00004.1, Rsa1.0_01125.1_g00006.1, Rsa1.0_01206.1_g00008.1, Rsa1.0_01220.1_g00016.1, Rsa1.0_01220.1_g00017.1, Rsa1.0_01237.1_g00004.1, Rsa1.0_01251.1_g00010.1, Rsa1.0_01251.1_g00011.1, Rsa1.0_01254.1_g00009.1, Rsa1.0_01285.1_g00016.1, Rsa1.0_01312.1_g00002.1, Rsa1.0_01360.1_g00010.1, Rsa1.0_01394.1_g00001.1, Rsa1.0_01397.1_g00013.1, Rsa1.0_01397.1_g00014.1, Rsa1.0_01492.1_g00001.1, Rsa1.0_01566.1_g00005.1, Rsa1.0_01668.1_g00001.1, Rsa1.0_01747.1_g00008.1, Rsa1.0_01873.1_g00001.1, Rsa1.0_01983.1_g00002.1, Rsa1.0_02008.1_g00002.1, Rsa1.0_02043.1_g00013.1, Rsa1.0_02064.1_g00010.1,
Rsa1.0_02092.1_g00004.1, Rsa1.0_02092.1_g00005.1, Rsa1.0_02111.1_g00002.1, Rsa1.0_02143.1_g00003.1, Rsa1.0_02226.1_g00003.1, Rsa1.0_02273.1_g00002.1, Rsa1.0_02398.1_g00007.1, Rsa1.0_02398.1_g00008.1, Rsa1.0_02494.1_g00001.1, Rsa1.0_02496.1_g00007.1, Rsa1.0_02602.1_g00005.1, Rsa1.0_02650.1_g00002.1, Rsa1.0_02673.1_g00004.1, Rsa1.0_02715.1_g00006.1, Rsa1.0_02733.1_g00005.1, Rsa1.0_02969.1_g00003.1, Rsa1.0_02977.1_g00002.1, Rsa1.0_03437.1_g00001.1, Rsa1.0_03462.1_g00003.1, Rsa1.0_03794.1_g00004.1, Rsa1.0_03906.1_g00002.1, Rsa1.0_03963.1_g00004.1, Rsa1.0_03992.1_g00004.1, Rsa1.0_04021.1_g00002.1, Rsa1.0_04039.1_g00005.1,
Rsa1.0_04123.1_g00003.1, Rsa1.0_04131.1_g00003.1, Rsa1.0_04181.1_g00004.1, Rsa1.0_04321.1_g00002.1, Rsa1.0_04355.1_g00003.1, Rsa1.0_04400.1_g00003.1, Rsa1.0_04756.1_g00002.1, Rsa1.0_04784.1_g00001.1, Rsa1.0_04848.1_g00001.1, Rsa1.0_04854.1_g00003.1, Rsa1.0_04886.1_g00002.1, Rsa1.0_05262.1_g00003.1, Rsa1.0_05954.1_g00002.1, Rsa1.0_06058.1_g00001.1, Rsa1.0_06206.1_g00001.1, Rsa1.0_06430.1_g00002.1, Rsa1.0_06885.1_g00001.1
